CBX2: predicted functional interactions
Reactome functional interaction network. Organism: Homo sapiens.

CBX2 has a predicted functional interaction (classifier score) with BCORL1 (0.91), CBX6 (0.96), CBX7 (0.89), CDYL (0.89), CHD2 (0.89), DNAJC2 (0.88), E2F6 (0.94), FEV (0.91), H3-4 (0.89), HMGN5 (0.89), KDM2B (0.95), KDM3A (0.89), L3MBTL1 (0.94), L3MBTL2 (0.88), PCGF1 (0.94), PCGF6 (0.94), RYBP (0.98), SUV39H2 (0.89), THAP7 (0.89), UIMC1 (0.88).